Pathway: Pyruvate metabolism - Methylobacterium oryzae
KEGG pathway mor00620
Organism: Methylobacterium oryzae (Prokaryotes > Bacteria > Alphaproteobacteria > Methylobacterium)
Derived from the reference map by orthology, which does not show that the pathway is active here.
Class: Metabolism > Carbohydrate metabolism

Pyruvate oxidation, pyruvate => acetyl-CoA (module M00307, complete in this genome)
1. Pyruvate + Thiamin diphosphate => 2-(alpha-Hydroxyethyl)thiamine diphosphate. Pyruvate + Thiamin diphosphate <=> 2-(alpha-Hydroxyethyl)thiamine diphosphate + CO2 (R00014, EC 1.2.4.1). Catalysed by pyruvate dehydrogenase E1 component subunit alpha: pdhA (MOC_1205); pyruvate dehydrogenase E1 component subunit beta: MOC_1206; pyruvate dehydrogenase E1 component: aceE (MOC_6195).
2. 2-(alpha-Hydroxyethyl)thiamine diphosphate + Enzyme N6-(lipoyl)lysine <=> [Dihydrolipoyllysine-residue acetyltransferase] S-acetyldihydrolipoyllysine + Thiamin diphosphate (R03270, EC 1.2.4.1). Catalysed by pyruvate dehydrogenase E1 component subunit alpha: pdhA; pyruvate dehydrogenase E1 component subunit beta: MOC_1206; pyruvate dehydrogenase E1 component: aceE.
3. [Dihydrolipoyllysine-residue acetyltransferase] S-acetyldihydrolipoyllysine <=> Acetyl-CoA + Enzyme N6-(dihydrolipoyl)lysine. Acetyl-CoA + Enzyme N6-(dihydrolipoyl)lysine <=> CoA + [Dihydrolipoyllysine-residue acetyltransferase] S-acetyldihydrolipoyllysine (R02569, EC 2.3.1.12). Catalysed by pyruvate dehydrogenase E2 component (dihydrolipoyllysine-residue acetyltransferase): MOC_6194, MOC_1209.
* Alternative to steps 1-3: Pyruvate => Acetyl-CoA. Pyruvate + CoA + NAD+ <=> Acetyl-CoA + CO2 + NADH + H+ (R00209, EC 1.2.1.104). Catalysed by pyruvate dehydrogenase E1 component subunit alpha: pdhA; pyruvate dehydrogenase E1 component subunit beta: MOC_1206; pyruvate dehydrogenase E1 component: aceE; dihydrolipoyl dehydrogenase: MOC_6193, lpdA (MOC_1210), MOC_1140, MOC_4250; pyruvate dehydrogenase E2 component (dihydrolipoyllysine-residue acetyltransferase): MOC_6194, MOC_1209.
4. Enzyme N6-(dihydrolipoyl)lysine <=> Enzyme N6-(lipoyl)lysine. Enzyme N6-(dihydrolipoyl)lysine + NAD+ <=> Enzyme N6-(lipoyl)lysine + NADH + H+ (R07618, EC 1.8.1.4). Catalysed by dihydrolipoyl dehydrogenase: MOC_6193, lpdA, MOC_1140, MOC_4250.

Phosphate acetyltransferase-acetate kinase pathway, acetyl-CoA => acetate (module M00579, complete in this genome)
1. Acetyl-CoA <=> Acetyl phosphate. Acetyl-CoA + Orthophosphate <=> CoA + Acetyl phosphate (R00230, EC 2.3.1.8). Catalysed by phosphate acetyltransferase: MOC_4628.
2. Acetyl phosphate <=> Acetate. ATP + Acetate <=> ADP + Acetyl phosphate (R00315, EC 2.7.2.1). Catalysed by acetate kinase: ackA (MOC_3794).

CAM (Crassulacean acid metabolism), dark (module M00168, complete in this genome)
1. Phosphoenolpyruvate + CO2 => Oxaloacetate. Orthophosphate + Oxaloacetate <=> H2O + Phosphoenolpyruvate + CO2 (R00345, EC 4.1.1.31). Catalysed by phosphoenolpyruvate carboxylase: MOC_5819, MOC_4186.
2. Oxaloacetate <=> (S)-Malate. (S)-Malate + NAD+ <=> Oxaloacetate + NADH + H+ (R00342, EC 1.1.1.37). Catalysed by malate dehydrogenase: mdh (MOC_1133).

CAM (Crassulacean acid metabolism), light (module M00169, complete in this genome)
1. (S)-Malate <=> Pyruvate + CO2. (S)-Malate + NADP+ <=> Pyruvate + CO2 + NADPH + H+ (R00216, EC 1.1.1.40). Catalysed by malate dehydrogenase (oxaloacetate-decarboxylating)(NADP+): MOC_0655.
2. Pyruvate <=> Phosphoenolpyruvate. ATP + Pyruvate + Orthophosphate <=> AMP + Phosphoenolpyruvate + Diphosphate (R00206, EC 2.7.9.1). Catalysed by pyruvate, orthophosphate dikinase: ppdK (MOC_3173).

Further reactions
* Phosphoenolpyruvate => Pyruvate. ATP + Pyruvate <=> ADP + Phosphoenolpyruvate (R00200, EC 2.7.1.40). Catalysed by pyruvate kinase: MOC_0131, pyk (MOC_3863).
* Acetyl phosphate => Acetate. Acetyl phosphate + H2O <=> Acetate + Orthophosphate (R00317, EC 3.6.1.7). Catalysed by acylphosphatase: MOC_3112.
* Acetate <=> Acetyl adenylate. ATP + Acetate <=> Diphosphate + Acetyl adenylate (R00316, EC 6.2.1.1). Catalysed by acetyl-CoA synthetase: acsA (MOC_6181), MOC_4328.
* Acetyl adenylate <=> Acetyl-CoA. Acetyl adenylate + CoA <=> AMP + Acetyl-CoA (R00236, EC 6.2.1.1). Catalysed by acetyl-CoA synthetase: acsA, MOC_4328.
* Acetyl-CoA => Acetoacetyl-CoA. 2 Acetyl-CoA <=> CoA + Acetoacetyl-CoA (R00238, EC 2.3.1.9). Catalysed by acetyl-CoA C-acetyltransferase: MOC_5827, MOC_5112, MOC_0002, MOC_1279, MOC_0868, MOC_1611.
* Acetyl-CoA => (S)-Malate. (S)-Malate + CoA <=> Acetyl-CoA + H2O + Glyoxylate (R00472, EC 2.3.3.9). Catalysed by malate synthase: glcB (MOC_2114).
* Pyruvate => Acetate. Pyruvate + Ubiquinone + H2O <=> Acetate + Ubiquinol + CO2 (R03145, EC 1.2.5.1). Catalysed by pyruvate dehydrogenase (quinone): MOC_5563.
* Acetyl-CoA => Malonyl-CoA. ATP + Acetyl-CoA + HCO3- <=> ADP + Orthophosphate + Malonyl-CoA (R00742, EC 6.4.1.2). Catalysed by acetyl-CoA carboxylase, biotin carboxylase subunit: accC (MOC_3072); acetyl-CoA carboxylase carboxyl transferase subunit alpha: accA (MOC_2268); acetyl-CoA carboxylase carboxyl transferase subunit beta: accD (MOC_3888); acetyl-CoA carboxylase biotin carboxyl carrier protein: accB (MOC_3071).
* Acetyl-CoA <=> Acetate. Acetyl-CoA + Propanoate <=> Acetate + Propanoyl-CoA (R00928, EC 2.8.3.1). Catalysed by propionate CoA-transferase: MOC_2838, MOC_0339.
* Acetyl-CoA => alpha-Isopropylmalate. alpha-Isopropylmalate + CoA <=> Acetyl-CoA + 3-Methyl-2-oxobutanoic acid + H2O (R01213, EC 2.3.3.13). Catalysed by 2-isopropylmalate synthase: leuA (MOC_3031).
* Oxaloacetate <=> Phosphoenolpyruvate. ATP + Oxaloacetate <=> ADP + Phosphoenolpyruvate + CO2 (R00341, EC 4.1.1.49). Catalysed by phosphoenolpyruvate carboxykinase (ATP): pckA (MOC_3527).
* Phosphoenolpyruvate => Pyruvate. Nucleoside triphosphate + Pyruvate <=> NDP + Phosphoenolpyruvate (R02320, EC 2.7.1.40). Catalysed by pyruvate kinase: MOC_0131, pyk.
* (S)-Malate <=> Fumarate. (S)-Malate <=> Fumarate + H2O (R01082, EC 4.2.1.2). Catalysed by fumarate hydratase, class II: fumC (MOC_5179), MOC_5564.
* (S)-Malate <=> Oxaloacetate. (S)-Malate + FAD <=> Oxaloacetate + FADH2 (R01257, EC 1.1.5.4). Catalysed by malate dehydrogenase (quinone): MOC_5561, mqo (MOC_0336).
* (S)-Lactate => Pyruvate. (S)-Lactate + 2 Ferricytochrome c <=> Pyruvate + 2 Ferrocytochrome c + 2 H+ (R00196, EC 1.1.2.3). Catalysed by L-lactate dehydrogenase (cytochrome): MOC_3921, MOC_2954.
* Acetaldehyde <=> Acetate. Acetaldehyde + NAD+ + H2O <=> Acetate + NADH + H+ (R00710, EC 1.2.1.3). Catalysed by aldehyde dehydrogenase (NAD+): MOC_5534.
* Acetaldehyde <=> Acetate. Acetaldehyde + NADP+ + H2O <=> Acetate + NADPH + H+ (R00711, EC 1.2.1.-). Catalysed by aldehyde dehydrogenase: MOC_0153.
* Ethanol <=> Acetaldehyde. Ethanol + NAD+ <=> Acetaldehyde + NADH + H+ (R00754, EC 1.1.1.1). Catalysed by S-(hydroxymethyl)glutathione dehydrogenase / alcohol dehydrogenase: MOC_0294; alcohol dehydrogenase, propanol-preferring: MOC_4605.
* (R)-S-Lactoylglutathione => (R)-Lactate. (R)-S-Lactoylglutathione + H2O <=> Glutathione + (R)-Lactate (R01736, EC 3.1.2.6). Catalysed by hydroxyacylglutathione hydrolase: gloB (MOC_1131), MOC_0325.
* (R)-Lactaldehyde <=> Methylglyoxal. (R)-Lactaldehyde + NAD+ <=> Methylglyoxal + NADH + H+ (R02527, EC 1.1.1.79). Catalysed by glyoxylate/hydroxypyruvate reductase: MOC_6075.
* (R)-S-Lactoylglutathione <=> Methylglyoxal. (R)-S-Lactoylglutathione <=> Glutathione + Methylglyoxal (R02530, EC 4.4.1.5). Catalysed by lactoylglutathione lyase: MOC_2795, MOC_2660, MOC_6101.
* Ethanol <=> Acetaldehyde. Ethanol + 2 Ferricytochrome c <=> 2 Ferrocytochrome c + Acetaldehyde + 2 H+ (R05198, EC 1.1.2.8). Catalysed by alcohol dehydrogenase (cytochrome c): MOC_2847, MOC_1019.
* Ethanol <=> Acetaldehyde. Ethanol + 2 Ferricytochrome cL <=> Acetaldehyde + 2 Ferrocytochrome cL + 2 H+ (R09127, EC 1.1.2.7). Catalysed by methanol dehydrogenase (cytochrome c) subunit 1: mxaF (MOC_4862); methanol dehydrogenase (cytochrome c) subunit 2: MOC_4859.

Compounds on the reference map, across all species
Pyruvate; Acetyl-CoA; Acetate; Oxaloacetate; Succinate; Formate; Thiamin diphosphate; Phosphoenolpyruvate; Malonyl-CoA; Acetaldehyde; Fumarate; (S)-Malate; (S)-Lactate; Acetyl phosphate; (R)-Lactate; Acetoacetyl-CoA; (S)-Lactaldehyde; Ethanol; Methylglyoxal; (R)-Lactaldehyde; (R)-2-Hydroxybutane-1,2,4-tricarboxylate; (R)-2-Ethylmalate; alpha-Isopropylmalate; Acetylenedicarboxylate; (R)-S-Lactoylglutathione; 2-Hydroxyethylenedicarboxylate; 2-(alpha-Hydroxyethyl)thiamine diphosphate; Acetyl adenylate; 2-Propylmalate; Enzyme N6-(lipoyl)lysine; Enzyme N6-(dihydrolipoyl)lysine; [Dihydrolipoyllysine-residue acetyltransferase] S-acetyldihydrolipoyllysine

Modules complete in this genome
* Phosphate acetyltransferase-acetate kinase pathway, acetyl-CoA => acetate (M00579)
* CAM (Crassulacean acid metabolism), dark (M00168)
* Pyruvate oxidation, pyruvate => acetyl-CoA (M00307)
* CAM (Crassulacean acid metabolism), light (M00169)

Related pathways
* Glycolysis / Gluconeogenesis; Citrate cycle (TCA cycle); Fatty acid biosynthesis; Alanine, aspartate and glutamate metabolism; Glycine, serine and threonine metabolism; Valine, leucine and isoleucine biosynthesis; Lysine biosynthesis; Glyoxylate and dicarboxylate metabolism; Propanoate metabolism; Butanoate metabolism; Nicotinate and nicotinamide metabolism
